Serine biosynthesis in Nitrosopumilus maritimus SCM1

Genome GCF_000018465.1 (Nitrososphaerota); 3 of 4 orthologous groups present.

- SerA, Phosphoglycerate dehydrogenase (COG0111; EC 1.1.1.95): NMAR_RS06750 (WP_012215641.1, 310 aa)
- SerB, Phosphoserine phosphatase (COG0560; EC 3.1.3.3): NMAR_RS03565 (WP_187146562.1, 216 aa)
- GlyA, Glycine/serine hydroxymethyltransferase (COG0112; EC 2.1.2.1): NMAR_RS09575 (WP_012216175.1, 440 aa)
Not found in this genome: SerC (COG1932)
